A KEGG organism pathway
Organism: Lysinibacter sp. HNR (Prokaryotes > Bacteria > Actinomycetota > Lysinibacter)
Projected from a reference pathway through KEGG orthologs, so not all of it need apply to this organism.
Only part of this genome's gene assignments is listed here.

## Reaction sequence 1 (genes listed for only part of it)
Step 1: Tetrahydrofolate <=> 5,10-Methylenetetrahydrofolate. 5,10-Methylenetetrahydrofolate + Glycine + H2O <=> Tetrahydrofolate + L-Serine (R00945, EC 2.1.2.1). Catalysed by glycine hydroxymethyltransferase: glyA (FrondiHNR_03665).
Step 2: 5,10-Methylenetetrahydrofolate <=> 5,10-Methenyltetrahydrofolate. 5,10-Methylenetetrahydrofolate + NADP+ <=> 5,10-Methenyltetrahydrofolate + NADPH (R01220, EC 1.5.1.5). Catalysed by methylenetetrahydrofolate dehydrogenase (NADP+) / methenyltetrahydrofolate cyclohydrolase: FrondiHNR_03670.
Step 3: 5,10-Methenyltetrahydrofolate <=> 10-Formyltetrahydrofolate. 5,10-Methenyltetrahydrofolate + H2O <=> 10-Formyltetrahydrofolate + H+ (R01655, EC 3.5.4.9). Catalysed by methylenetetrahydrofolate dehydrogenase (NADP+) / methenyltetrahydrofolate cyclohydrolase: FrondiHNR_03670.
Step 4: 10-Formyltetrahydrofolate <=> Tetrahydrofolate. Reaction R00943.

## Reaction sequence 2 (genes listed for only part of it)
Step 1: L-Methionine => S-Adenosyl-L-methionine. Orthophosphate + Diphosphate + S-Adenosyl-L-methionine <=> ATP + L-Methionine + H2O (R00177, EC 2.5.1.6). Catalysed by S-adenosylmethionine synthetase: metK (FrondiHNR_07230).
Step 2: S-Adenosyl-L-methionine => S-Adenosyl-L-homocysteine. Reaction R04858.
Step 3: S-Adenosyl-L-homocysteine => L-Homocysteine. S-Adenosyl-L-homocysteine + H2O <=> Adenosine + L-Homocysteine (R00192, EC 3.13.2.1). Catalysed by adenosylhomocysteinase: FrondiHNR_02660.
Step 4: L-Serine + L-Homocysteine => L-Cystathionine. Reaction R01290.

## Further reactions
- Betaine aldehyde => Betaine. Betaine aldehyde + NAD+ + H2O <=> Betaine + NADH + 2 H+ (R02565, EC 1.2.1.8). Catalysed by betaine-aldehyde dehydrogenase: FrondiHNR_09395.
- Betaine aldehyde => Betaine. Betaine aldehyde + NADP+ + H2O <=> Betaine + NADPH + 2 H+ (R02566, EC 1.2.1.8). Catalysed by betaine-aldehyde dehydrogenase: FrondiHNR_09395.
- Tetrahydrofolate <=> 5,10-Methylenetetrahydrofolate. [Protein]-S8-aminomethyldihydrolipoyllysine + Tetrahydrofolate <=> Dihydrolipoylprotein + 5,10-Methylenetetrahydrofolate + Ammonia (R04125, EC 2.1.2.10). Catalysed by glycine cleavage system T protein (aminomethyltransferase): gcvT (FrondiHNR_05400).
- 5,10-Methylenetetrahydrofolate <=> Dihydrofolate. dUMP + 5,10-Methylenetetrahydrofolate <=> Dihydrofolate + dTMP (R02101, EC 2.1.1.45). Catalysed by thymidylate synthase: FrondiHNR_01935.
- Dihydrofolate <=> Tetrahydrofolate. Tetrahydrofolate + NAD+ <=> Dihydrofolate + NADH + H+ (R00936, EC 1.5.1.3). Catalysed by dihydrofolate reductase: FrondiHNR_01940.
- Dihydrofolate <=> Tetrahydrofolate. Tetrahydrofolate + NADP+ <=> Dihydrofolate + NADPH + H+ (R00939, EC 1.5.1.3). Catalysed by dihydrofolate reductase: FrondiHNR_01940.
- 5,10-Methylenetetrahydrofolate => 5-Methyltetrahydrofolate. 5-Methyltetrahydrofolate + NAD+ <=> 5,10-Methylenetetrahydrofolate + NADH + H+ (R07168, EC 1.5.1.54). Catalysed by methylenetetrahydrofolate reductase (NADH): FrondiHNR_05050, FrondiHNR_12680.
- 5,10-Methenyltetrahydrofolate => Folinic acid. Folinic acid <=> 5,10-Methenyltetrahydrofolate + H2O (R02300, EC 2.1.2.10). Catalysed by glycine cleavage system T protein (aminomethyltransferase): gcvT.
- Folinic acid => 5,10-Methenyltetrahydrofolate. ATP + Folinic acid + H+ <=> ADP + Orthophosphate + 5,10-Methenyltetrahydrofolate (R02301, EC 6.3.3.2). Catalysed by 5-formyltetrahydrofolate cyclo-ligase: FrondiHNR_04255.
- 5,10-Methenyltetrahydrofolate => Tetrahydrofolate. 5'-Phosphoribosylglycinamide + 5,10-Methenyltetrahydrofolate + H2O <=> 5'-Phosphoribosyl-N-formylglycinamide + Tetrahydrofolate (R04326, EC 2.1.2.2). Catalysed by phosphoribosylglycinamide formyltransferase 1: purN (FrondiHNR_03575).
- 10-Formyltetrahydrofolate => Tetrahydrofolate. 10-Formyltetrahydrofolate + H2O <=> Formate + Tetrahydrofolate (R00944, EC 3.5.1.10). Catalysed by formyltetrahydrofolate deformylase: purU (FrondiHNR_03655).
- 10-Formyltetrahydrofolate <=> Tetrahydrofolate. 10-Formyltetrahydrofolate + 5'-Phosphoribosylglycinamide <=> Tetrahydrofolate + 5'-Phosphoribosyl-N-formylglycinamide (R04325, EC 2.1.2.2). Catalysed by phosphoribosylglycinamide formyltransferase 1: purN.
- 10-Formyltetrahydrofolate <=> Tetrahydrofolate. 10-Formyltetrahydrofolate + 1-(5'-Phosphoribosyl)-5-amino-4-imidazolecarboxamide <=> Tetrahydrofolate + 1-(5'-Phosphoribosyl)-5-formamido-4-imidazolecarboxamide (R04560, EC 2.1.2.3). Catalysed by phosphoribosylaminoimidazolecarboxamide formyltransferase / IMP cyclohydrolase: purH (FrondiHNR_03580).
- Folate => Tetrahydrofolate. Tetrahydrofolate + 2 NAD+ <=> Folate + 2 NADH + 2 H+ (R00937, EC 1.5.1.3). Catalysed by dihydrofolate reductase: FrondiHNR_01940.
- Folate => Tetrahydrofolate. Tetrahydrofolate + 2 NADP+ <=> Folate + 2 NADPH + 2 H+ (R00940, EC 1.5.1.3). Catalysed by dihydrofolate reductase: FrondiHNR_01940.
- Folate <=> Dihydrofolate. Dihydrofolate + NAD+ <=> Folate + NADH + H+ (R02235, EC 1.5.1.3). Catalysed by dihydrofolate reductase: FrondiHNR_01940.
- Folate <=> Dihydrofolate. Dihydrofolate + NADP+ <=> Folate + NADPH + H+ (R02236, EC 1.5.1.3). Catalysed by dihydrofolate reductase: FrondiHNR_01940.

## Other genes on the map
- gcvP (FrondiHNR_05410): aminomethyl-transferring glycine dehydrogenase [K00281; EC 1.4.4.2]
- lpdA (FrondiHNR_06635): dihydrolipoyl dehydrogenase [K00382; EC 1.8.1.4]
- gcvH (FrondiHNR_05405): glycine cleavage system H protein [K02437]

This pathway is One carbon pool by folate - Lysinibacter sp. HNR.
KEGG pathway lyh00670
Class: Metabolism > Metabolism of cofactors and vitamins

## Modules complete in this genome
- Tetrahydrofolate biosynthesis, GTP => THF (M00126)
- Glycine cleavage system (M00621)
